(R,R)-butane-2,3-diol biosynthesis in Priestia aryabhattai

Class: Polyol metabolism. Proteins placed by automatic annotation (unreviewed entries).

Sub-pathway: (R,R)-butane-2,3-diol from pyruvate
Step 2 of 3: acetolactate decarboxylase (EC 4.1.1.5). Genes: HNP21_002143 (A0A7W3N9X2)
  (2S)-2-acetolactate + H(+) = (R)-acetoin + CO2 [RHEA:21580]
